Glycolysis / Gluconeogenesis - Desulfitobacterium elongatum NIT-TF6
KEGG pathway delo00010
Organism: Desulfitobacterium elongatum NIT-TF6
Derived from the reference map by orthology, which does not show that the pathway is active here.
Only part of this genome's gene assignments is listed here.
Class: Metabolism > Carbohydrate metabolism

Reactions:
  D-Fructose 6-phosphate => D-Fructose 1,6-bisphosphate. ATP + D-Fructose 6-phosphate <=> ADP + D-Fructose 1,6-bisphosphate (R00756, EC 2.7.1.11). Catalysed by 6-phosphofructokinase 1: pfkA (DESULF6_28350).
  Glycerone phosphate <=> D-Glyceraldehyde 3-phosphate. D-Glyceraldehyde 3-phosphate <=> Glycerone phosphate (R01015, EC 5.3.1.1). Catalysed by triosephosphate isomerase (TIM): tpiA (DESULF6_01780).
  D-Glyceraldehyde 3-phosphate <=> 3-Phospho-D-glyceroyl phosphate. D-Glyceraldehyde 3-phosphate + Orthophosphate + NAD+ <=> 3-Phospho-D-glyceroyl phosphate + NADH + H+ (R01061, EC 1.2.1.12). Catalysed by glyceraldehyde 3-phosphate dehydrogenase (phosphorylating): gap_1 (DESULF6_21630), gap_2 (DESULF6_21870).
  Phosphoenolpyruvate => Pyruvate. ATP + Pyruvate <=> ADP + Phosphoenolpyruvate (R00200, EC 2.7.1.40). Catalysed by pyruvate kinase: pyk (DESULF6_21620).
  D-Fructose 1,6-bisphosphate => D-Fructose 6-phosphate. D-Fructose 1,6-bisphosphate + H2O <=> D-Fructose 6-phosphate + Orthophosphate (R00762, EC 3.1.3.11). Catalysed by fructose-1,6-bisphosphatase II: glpX (DESULF6_01000).
  Pyruvate <=> Phosphoenolpyruvate. ATP + Pyruvate + Orthophosphate <=> AMP + Phosphoenolpyruvate + Diphosphate (R00206, EC 2.7.9.1). Catalysed by pyruvate, orthophosphate dikinase: ppdK (DESULF6_07940).
  Acetate => Acetyl-CoA. ATP + Acetate + CoA <=> AMP + Diphosphate + Acetyl-CoA (R00235, EC 6.2.1.1). Catalysed by acetyl-CoA synthetase: acs (DESULF6_41700).
